Protein homeostasis > proteolysis > protease inhibitor activities
Triticum turgidum, MapMan bin assignment (PLAZA 5.0)

Identifier: 19.4.6
Parent bin: Protein homeostasis > proteolysis
Child terms with annotated genes: Protein homeostasis > proteolysis > protease inhibitor activities > Serpin protease inhibitor (70); Protein homeostasis > proteolysis > protease inhibitor activities > Kunitz protease inhibitor (4); Protein homeostasis > proteolysis > protease inhibitor activities > Bowman-Birk protease inhibitor (27); Protein homeostasis > proteolysis > protease inhibitor activities > PR6 protease inhibitor (42); Protein homeostasis > proteolysis > protease inhibitor activities > Cystatin protease inhibitor (22)

Protein homeostasis > proteolysis > protease inhibitor activities > Serpin protease inhibitor (70):
TRITD1Av1G036970, TRITD1Av1G178640, TRITD1Bv1G016550, TRITD1Bv1G048870, TRITD1Bv1G164830, TRITD2Av1G006110, TRITD2Av1G220470, TRITD2Av1G223580, TRITD2Bv1G011700, TRITD2Bv1G154380, TRITD2Bv1G182880, TRITD2Bv1G182940, TRITD2Bv1G235140, TRITD3Av1G193840, TRITD3Av1G263240, TRITD3Av1G275350, TRITD3Bv1G019000, TRITD3Bv1G176390, TRITD3Bv1G257390, TRITD3Bv1G257410, TRITD3Bv1G270470, TRITD3Bv1G271010, TRITD4Av1G029990, TRITD4Av1G158950, TRITD4Av1G176490,
TRITD4Av1G176700, TRITD4Av1G250920, TRITD4Bv1G026770, TRITD4Bv1G026830, TRITD4Bv1G033620, TRITD4Bv1G041910, TRITD4Bv1G139580, TRITD4Bv1G178530, TRITD4Bv1G183190, TRITD5Av1G194060, TRITD5Av1G209930, TRITD5Av1G213320, TRITD5Av1G230320, TRITD5Av1G236930, TRITD5Bv1G166050, TRITD5Bv1G186950, TRITD5Bv1G206440, TRITD5Bv1G206450, TRITD5Bv1G209030, TRITD5Bv1G209060, TRITD5Bv1G223190, TRITD5Bv1G229390, TRITD5Bv1G229400, TRITD5Bv1G229450, TRITD5Bv1G229570,
TRITD6Av1G007890, TRITD6Av1G008000, TRITD6Av1G008010, TRITD6Av1G008020, TRITD6Av1G008400, TRITD6Av1G041280, TRITD6Bv1G008050, TRITD6Bv1G012080, TRITD6Bv1G012340, TRITD6Bv1G012360, TRITD6Bv1G012470, TRITD6Bv1G012540, TRITD6Bv1G012710, TRITD6Bv1G013800, TRITD6Bv1G015730, TRITD6Bv1G053410, TRITD7Av1G016710, TRITD7Av1G054650, TRITD7Bv1G001990, TRITD7Bv1G030450

Protein homeostasis > proteolysis > protease inhibitor activities > Kunitz protease inhibitor (4):
TRITD3Bv1G270980 TRITD1Av1G192130 TRITD3Bv1G271100 TRITD2Av1G223060

Protein homeostasis > proteolysis > protease inhibitor activities > Bowman-Birk protease inhibitor (27):
TRITD5Bv1G234180, TRITD3Av1G001040, TRITD3Bv1G009520, TRITD1Av1G004760, TRITD3Av1G011310, TRITD5Av1G234800, TRITD3Av1G011140, TRITD1Bv1G004950, TRITD3Bv1G009650, TRITD3Bv1G009470, TRITD3Bv1G009750, TRITD3Bv1G009320, TRITD3Bv1G009420, TRITD3Bv1G009530, TRITD1Av1G004680, TRITD3Bv1G009740, TRITD3Av1G011150, TRITD3Bv1G009730, TRITD3Bv1G009790, TRITD3Bv1G009560, TRITD3Av1G011260, TRITD3Av1G011190, TRITD3Bv1G009340, TRITD3Bv1G009260, TRITD3Bv1G009810,
TRITD3Av1G011220, TRITD3Bv1G009510

Protein homeostasis > proteolysis > protease inhibitor activities > PR6 protease inhibitor (42):
TRITD1Av1G005050, TRITD6Bv1G024660, TRITD1Bv1G006170, TRITD2Av1G047540, TRITD1Bv1G006150, TRITD2Av1G047530, TRITD3Bv1G029430, TRITD2Av1G047520, TRITD3Bv1G029420, TRITD1Bv1G006250, TRITD3Av1G025580, TRITD5Av1G166120, TRITD1Bv1G006200, TRITD1Av1G005010, TRITD6Av1G017340, TRITD7Av1G082380, TRITD7Bv1G027990, TRITD7Av1G053130, TRITD1Av1G032580, TRITD5Bv1G157530, TRITD5Av1G166160, TRITD2Bv1G060910, TRITD3Av1G025600, TRITD7Av1G053260, TRITD5Av1G166190,
TRITD5Av1G231910, TRITD1Av1G005100, TRITD1Bv1G006210, TRITD7Av1G053120, TRITD7Bv1G002300, TRITD7Bv1G027910, TRITD5Bv1G157500, TRITD3Bv1G031510, TRITD1Bv1G008740, TRITD3Av1G027590, TRITD3Bv1G029400, TRITD1Bv1G006270, TRITD7Av1G031580, TRITD3Bv1G029570, TRITD5Bv1G231170, TRITD2Bv1G060890, TRITD3Av1G025630

Protein homeostasis > proteolysis > protease inhibitor activities > Cystatin protease inhibitor (22):
TRITD1Av1G163050, TRITD1Bv1G149070, TRITD1Bv1G174590, TRITD2Av1G291390, TRITD2Av1G291400, TRITD2Av1G292000, TRITD2Bv1G226730, TRITD2Bv1G261750, TRITD3Av1G205350, TRITD3Av1G240880, TRITD3Bv1G021470, TRITD3Bv1G186070, TRITD3Bv1G232620, TRITD3Bv1G232650, TRITD3Bv1G232660, TRITD4Av1G019020, TRITD4Av1G183240, TRITD4Bv1G022510, TRITD4Bv1G151560, TRITD5Av1G235630, TRITD7Av1G183370, TRITD7Bv1G137350
